Organism: Thermincola carboxydiphila. Proteins placed by automatic annotation (unreviewed entries).

Sub-pathway: 2-amino-4-hydroxy-6-hydroxymethyl-7,8-dihydropteridine diphosphate from 7,8-dihydroneopterin triphosphate
Step 3 of 4: dihydroneopterin aldolase (EC 4.1.2.25). Genes: Tfer_2488 (A0A0L6W0E3)
  7,8-dihydroneopterin = 6-hydroxymethyl-7,8-dihydropterin + glycolaldehyde [RHEA:10540]
Step 4 of 4: 2-amino-4-hydroxy-6-hydroxymethyldihydropteridine diphosphokinase (EC 2.7.6.3). Genes: Tfer_2487 (A0A0L6VZX0)
  6-hydroxymethyl-7,8-dihydropterin + ATP = (7,8-dihydropterin-6-yl)methyl diphosphate + AMP + H(+) [RHEA:11412]

Sub-pathway: 7,8-dihydrofolate from 2-amino-4-hydroxy-6-hydroxymethyl-7,8-dihydropteridine diphosphate and 4-aminobenzoate
Step 1 of 2: dihydropteroate synthase (EC 2.5.1.15). Genes: Tfer_2489 (A0A0L6W1C5)
  (7,8-dihydropterin-6-yl)methyl diphosphate + 4-aminobenzoate = 7,8-dihydropteroate + diphosphate [RHEA:19949]

Pathway: tetrahydrofolate biosynthesis (cofactor biosynthesis) in Thermincola carboxydiphila.
